A KEGG organism pathway
Organism: Nocardioides dokdonensis (Prokaryotes > Bacteria > Actinomycetota > Nocardioides)
Genes are placed on KEGG's reference pathway by orthology. The organism may not use every step.

Genes:
* uvrD_1 (I601_0067): DNA helicase II [K03657; EC 5.6.2.4]
* uvrD1 (I601_0279): ATP-dependent DNA helicase UvrD1 [K03657; EC 5.6.2.4]
* yjcD (I601_3151): Putative ATP-dependent DNA helicase YjcD [K03657; EC 5.6.2.4]
* xseA (I601_2068): Exodeoxyribonuclease 7 large subunit [K03601; EC 3.1.11.6]
* xseB (I601_2067): Exodeoxyribonuclease 7 small subunit [K03602; EC 3.1.11.6]
* ssb2 (I601_1241): Single-stranded DNA-binding protein 2 [K03111]
* I601_3070: Single-stranded DNA-binding protein [K03111]
* ssb1 (I601_2358): Single-stranded DNA-binding protein 1 [K03111]
* ssb (I601_4133): Single-stranded DNA-binding protein [K03111]
* dnaE (I601_2745): DNA polymerase III subunit alpha [K02337; EC 2.7.7.7]
* dnaN (I601_1274): DNA polymerase III subunit beta [K02338; EC 2.7.7.7]
* dnaX_1 (I601_1526): DNA polymerase III subunit tau [K02343; EC 2.7.7.7]
* I601_3828: hypothetical protein [K02340; EC 2.7.7.7]
* dnaX_2 (I601_1585): DNA polymerase III subunit tau [K02341; EC 2.7.7.7]
* uvrC_1 (I601_2662): UvrABC system protein C [K02342; EC 2.7.7.7]
* ligA (I601_2419): DNA ligase [K01972; EC 6.5.1.2]

Name of this pathway: Mismatch repair - Nocardioides dokdonensis
KEGG pathway ndk03430
Class: Genetic Information Processing > Replication and repair

DNA mismatch repair (MMR) is a highly conserved biological pathway that plays a key role in maintaining genomic stability. MMR corrects DNA mismatches generated during DNA replication, thereby preventing mutations from becoming permanent in dividing cells. MMR also suppresses homologous recombination and was recently shown to play a role in DNA damage signaling. Defects in MMR are associated with genome-wide instability, predisposition to certain types of cancer including HNPCC, resistance to certain chemotherapeutic agents, and abnormalities in meiosis and sterility in mammalian systems. The Escherichia coli MMR pathway has been extensively studied and is well characterized. In E. coli, the mismatch-activated MutS-MutL-ATP complex licenses MutH to incise the nearest unmethylated GATC sequence. UvrD and an exonuclease generate a gap. This gap is filled by pol III and DNA ligase. The GATC sites are then methylated by Dam. Several human MMR proteins have been identified based on their homology to E. coli MMR proteins. These include human homologs of MutS and MutL. Although E. coli MutS and MutL proteins are homodimers, human MutS and MutL homologs are heterodimers. The role of hemimethylated dGATC sites as a signal for strand discrimination is not conserved from E. coli to human. Human MMR is presumed to be nick-directed in vivo, and is thought to discriminate daughter and template strands using a strand-specific nick.
